A KEGG organism pathway
Organism: Sulfolobales archaeon HS-7 (Prokaryotes > Archaea > Thermoproteota > unclassified Sulfolobales)
Projected from a reference pathway through KEGG orthologs, so not all of it need apply to this organism.

## Reaction sequence 1 (genes listed for only part of it)
1) Glycine + NAD+ => ADP-5-ethyl-4-methylthiazole-2-carboxylate. NAD+ + Glycine + Hydrogen sulfide <=> Nicotinamide + ADP-5-ethyl-4-methylthiazole-2-carboxylate + 3 H2O (R12026, EC 2.4.2.59). Catalysed by sulfide-dependent adenosine diphosphate thiazole synthase: HS7_05390.
2) ADP-5-ethyl-4-methylthiazole-2-carboxylate => 2-(2-Carboxy-4-methylthiazol-5-yl)ethyl phosphate. Reaction R10711. No gene is listed for this step.
3) New starting compound: Aminoimidazole ribotide => 4-Amino-2-methyl-5-(phosphooxymethyl)pyrimidine. Reaction R03472. No gene is listed for this step.
4) 4-Amino-2-methyl-5-(phosphooxymethyl)pyrimidine => 4-Amino-5-hydroxymethyl-2-methylpyrimidine diphosphate. ATP + 4-Amino-2-methyl-5-(phosphooxymethyl)pyrimidine <=> ADP + 4-Amino-5-hydroxymethyl-2-methylpyrimidine diphosphate (R04509, EC 2.7.4.7). Catalysed by hydroxymethylpyrimidine kinase / phosphomethylpyrimidine kinase / thiamine-phosphate diphosphorylase: HS7_16620.
5) 4-Amino-5-hydroxymethyl-2-methylpyrimidine diphosphate + 2-(2-Carboxy-4-methylthiazol-5-yl)ethyl phosphate => Thiamin monophosphate. 4-Amino-5-hydroxymethyl-2-methylpyrimidine diphosphate + 2-(2-Carboxy-4-methylthiazol-5-yl)ethyl phosphate <=> Thiamin monophosphate + Diphosphate + CO2 (R10712, EC 2.5.1.3). Catalysed by hydroxymethylpyrimidine kinase / phosphomethylpyrimidine kinase / thiamine-phosphate diphosphorylase: HS7_16620; thiamine-phosphate diphosphorylase: HS7_00190.
6) Thiamin monophosphate => Thiamin diphosphate. ATP + Thiamin monophosphate <=> ADP + Thiamin diphosphate (R00617, EC 2.7.4.16). Catalysed by thiamine-monophosphate kinase: HS7_07100.

## Reaction sequence 2 (genes listed for only part of it)
1) 5-(2-Hydroxyethyl)-4-methylthiazole => 4-Methyl-5-(2-phosphooxyethyl)thiazole. Reaction R04448. No gene is listed for this step.
2) New starting compound: 4-Amino-5-hydroxymethyl-2-methylpyrimidine => 4-Amino-2-methyl-5-(phosphooxymethyl)pyrimidine. ATP + 4-Amino-5-hydroxymethyl-2-methylpyrimidine <=> ADP + 4-Amino-2-methyl-5-(phosphooxymethyl)pyrimidine (R03471, EC 2.7.1.49). Catalysed by hydroxymethylpyrimidine kinase / phosphomethylpyrimidine kinase / thiamine-phosphate diphosphorylase: HS7_16620.
3) 4-Amino-2-methyl-5-(phosphooxymethyl)pyrimidine => 4-Amino-5-hydroxymethyl-2-methylpyrimidine diphosphate. Reaction R04509 (HS7_16620), as in step 4 of reaction sequence 1.
4) 4-Amino-5-hydroxymethyl-2-methylpyrimidine diphosphate + 4-Methyl-5-(2-phosphooxyethyl)thiazole => Thiamin monophosphate. 4-Amino-5-hydroxymethyl-2-methylpyrimidine diphosphate + 4-Methyl-5-(2-phosphooxyethyl)thiazole <=> Diphosphate + Thiamin monophosphate (R03223, EC 2.5.1.3). Catalysed by hydroxymethylpyrimidine kinase / phosphomethylpyrimidine kinase / thiamine-phosphate diphosphorylase: HS7_16620; thiamine-phosphate diphosphorylase: HS7_00190.

## Further reactions
* Thiamin diphosphate => Thiamin monophosphate. Thiamin diphosphate + H2O <=> Thiamin monophosphate + Orthophosphate (R00615, EC 3.6.1.15). Catalysed by nucleoside-triphosphatase: HS7_04660.
* Thiamin diphosphate => Thiamin triphosphate. Thiamin diphosphate + ADP <=> Thiamin triphosphate + AMP (R11319, EC 2.7.4.3). Catalysed by adenylate kinase: HS7_10090.
* Thiamine => 4-Amino-5-hydroxymethyl-2-methylpyrimidine + 5-(2-Hydroxyethyl)-4-methylthiazole. Thiamine + H2O <=> 4-Amino-5-hydroxymethyl-2-methylpyrimidine + 5-(2-Hydroxyethyl)-4-methylthiazole + H+ (R02133, EC 3.5.99.2). Catalysed by thiaminase (transcriptional activator TenA): HS7_00820.
* 4-Amino-5-aminomethyl-2-methylpyrimidine => 4-Amino-5-hydroxymethyl-2-methylpyrimidine. 4-Amino-5-aminomethyl-2-methylpyrimidine + H2O <=> 4-Amino-5-hydroxymethyl-2-methylpyrimidine + Ammonia (R09993, EC 3.5.99.2). Catalysed by thiaminase (transcriptional activator TenA): HS7_00820.

Name of this pathway: Thiamine metabolism - Sulfolobales archaeon HS-7
KEGG pathway sahs00730
Class: Metabolism > Metabolism of cofactors and vitamins
